A KEGG organism pathway
Organism: Pseudooceanicola spongiae (Prokaryotes > Bacteria > Alphaproteobacteria > Pseudooceanicola)
Genes are placed on KEGG's reference pathway by orthology. The organism may not use every step.

Reaction sequence 1:
1) Acetyl-CoA <=> Acetyl phosphate. Acetyl-CoA + Orthophosphate <=> CoA + Acetyl phosphate (R00230, EC 2.3.1.8). Catalysed by phosphate acetyltransferase: F3W81_15625.
2) Acetyl phosphate <=> Acetate. ATP + Acetate <=> ADP + Acetyl phosphate (R00315, EC 2.7.2.1). Catalysed by acetate kinase: F3W81_15630.

Reaction sequence 2 (genes listed for only part of it):
1) Acetyl-CoA => Malonyl-CoA. ATP + Acetyl-CoA + HCO3- <=> ADP + Orthophosphate + Malonyl-CoA (R00742, EC 6.4.1.2). Catalysed by acetyl-CoA carboxylase, biotin carboxylase subunit: accC (F3W81_09405); acetyl-CoA carboxylase carboxyl transferase subunit alpha: F3W81_17070; acetyl-CoA carboxylase carboxyl transferase subunit beta: F3W81_13330; acetyl-CoA carboxylase biotin carboxyl carrier protein: accB (F3W81_09400).
2) Malonyl-CoA => 3-Oxopropanoate. Reaction R00740. No gene is listed for this step.
3) 3-Oxopropanoate => 3-Hydroxypropanoate. Reaction R09289. No gene is listed for this step.
4) 3-Hydroxypropanoate => 3-Hydroxypropionyl-CoA. Reaction R09286. No gene is listed for this step.
5) 3-Hydroxypropionyl-CoA => Propenoyl-CoA. Reaction R03045. No gene is listed for this step.
6) Propenoyl-CoA => Propanoyl-CoA. Reaction R00919. No gene is listed for this step.
7) Propanoyl-CoA => (S)-Methylmalonyl-CoA. Reaction R01859. No gene is listed for this step.
8) (S)-Methylmalonyl-CoA => (R)-Methylmalonyl-CoA. (R)-Methylmalonyl-CoA <=> (S)-Methylmalonyl-CoA (R02765, EC 5.1.99.1). Catalysed by methylmalonyl-CoA/ethylmalonyl-CoA epimerase: mce (F3W81_18150).
9) (R)-Methylmalonyl-CoA <=> Succinyl-CoA (R00833, EC 5.4.99.2). Catalysed by methylmalonyl-CoA mutase: scpA (F3W81_11915).
10) Succinyl-CoA => Succinate. Reaction R00406. No gene is listed for this step.
11) Succinate <=> Fumarate. Quinone + Succinate <=> Hydroquinone + Fumarate (R02164, EC 1.3.5.1). Catalysed by succinate dehydrogenase flavoprotein subunit: F3W81_20305; succinate dehydrogenase iron-sulfur subunit: sdhB (F3W81_20310); succinate dehydrogenase cytochrome b subunit: sdhC (F3W81_20295); succinate dehydrogenase membrane anchor subunit: sdhD (F3W81_20300).
12) Fumarate <=> (S)-Malate. (S)-Malate <=> Fumarate + H2O (R01082, EC 4.2.1.2). Catalysed by fumarate hydratase, class I: F3W81_18755; fumarate hydratase, class II: fumC (F3W81_03315).
13) (S)-Malate => L-Malyl-CoA. Reaction R00406. No gene is listed for this step.
14) L-Malyl-CoA <=> Acetyl-CoA + Glyoxylate (R00473, EC 4.1.3.24). Catalysed by malyl-CoA/(S)-citramalyl-CoA lyase: F3W81_17090.
15) From the product of step 6: Propanoyl-CoA => L-erythro-3-Methylmalyl-CoA. Propanoyl-CoA + Glyoxylate <=> L-erythro-3-Methylmalyl-CoA (R00934, EC 4.1.3.24). Catalysed by malyl-CoA/(S)-citramalyl-CoA lyase: F3W81_17090.
16) L-erythro-3-Methylmalyl-CoA => 2-Methylfumaryl-CoA. L-erythro-3-Methylmalyl-CoA <=> 2-Methylfumaryl-CoA + H2O (R05076, EC 4.2.1.148). Catalysed by 2-methylfumaryl-CoA hydratase: F3W81_20290.
17) 2-Methylfumaryl-CoA => 3-Methylfumaryl-CoA. Reaction R09283. No gene is listed for this step.
18) 3-Methylfumaryl-CoA => (3S)-Citramalyl-CoA. 3-Methylfumaryl-CoA + H2O <=> (3S)-Citramalyl-CoA (R09282, EC 4.2.1.153). Catalysed by 3-methylfumaryl-CoA hydratase: F3W81_18710.
19) (3S)-Citramalyl-CoA <=> Acetyl-CoA + Pyruvate (R00237, EC 4.1.3.25). Catalysed by malyl-CoA/(S)-citramalyl-CoA lyase: F3W81_17090.

Reaction sequence 3 (genes listed for only part of it):
1) Acetyl-CoA => Pyruvate. Reaction R01196 or R10866. No gene is listed for this step.
2) Pyruvate => Phosphoenolpyruvate. ATP + Pyruvate + Orthophosphate <=> AMP + Phosphoenolpyruvate + Diphosphate (R00206, EC 2.7.9.1). Catalysed by pyruvate, orthophosphate dikinase: F3W81_09560.
3) Phosphoenolpyruvate => Oxaloacetate. Reaction R00345. No gene is listed for this step.
- Alternative to steps 2-3: Pyruvate => Oxaloacetate. ATP + Pyruvate + HCO3- <=> ADP + Orthophosphate + Oxaloacetate (R00344, EC 6.4.1.1). Catalysed by pyruvate carboxylase: F3W81_07710.
4) Oxaloacetate => (S)-Malate. (S)-Malate + NAD+ <=> Oxaloacetate + NADH + H+ (R00342, EC 1.1.1.37). Catalysed by malate dehydrogenase: mdh (F3W81_20265).
5) (S)-Malate <=> Fumarate. Reaction R01082 (F3W81_18755, fumC), as in step 12 of reaction sequence 2.
6) Fumarate <=> Succinate. Reaction R02164 (F3W81_20305, sdhB, sdhC, sdhD), as in step 11 of reaction sequence 2.
7) Succinate => Succinyl-CoA. ATP + Succinate + CoA <=> ADP + Orthophosphate + Succinyl-CoA (R00405, EC 6.2.1.5). Catalysed by succinyl-CoA synthetase alpha subunit: sucD (F3W81_20255); succinyl-CoA synthetase beta subunit: sucC (F3W81_20260).
8) Succinyl-CoA => 2-Oxoglutarate. Reaction R01197. No gene is listed for this step.
9) 2-Oxoglutarate => Isocitrate. Isocitrate + NADP+ <=> 2-Oxoglutarate + CO2 + NADPH + H+ (R00267, EC 1.1.1.42). Catalysed by isocitrate dehydrogenase: F3W81_04920, F3W81_18975.
10) Isocitrate => cis-Aconitate. Isocitrate <=> cis-Aconitate + H2O (R01900, EC 4.2.1.3). Catalysed by aconitate hydratase: acnA (F3W81_02120).
11) cis-Aconitate => Citrate. Citrate <=> cis-Aconitate + H2O (R01325, EC 4.2.1.3). Catalysed by aconitate hydratase: acnA.
12) Citrate => (3S)-Citryl-CoA. Reaction R01322. No gene is listed for this step.
13) (3S)-Citryl-CoA => Oxaloacetate + Acetyl-CoA. Reaction R00354. No gene is listed for this step.

Further reactions:
- Acetoacetyl-CoA => Acetyl-CoA. 2 Acetyl-CoA <=> CoA + Acetoacetyl-CoA (R00238, EC 2.3.1.9). Catalysed by acetyl-CoA C-acetyltransferase: F3W81_00800, F3W81_13555, F3W81_15925, F3W81_16165, F3W81_20140.
- Formate + Tetrahydrofolate => 10-Formyltetrahydrofolate. Tetrahydrofolate + Formate + ATP <=> ADP + Orthophosphate + 10-Formyltetrahydrofolate (R00943, EC 6.3.4.3). Catalysed by formate--tetrahydrofolate ligase: F3W81_10325.
- 10-Formyltetrahydrofolate => 5,10-Methenyltetrahydrofolate. 5,10-Methenyltetrahydrofolate + H2O <=> 10-Formyltetrahydrofolate + H+ (R01655, EC 3.5.4.9). Catalysed by methylenetetrahydrofolate dehydrogenase (NADP+) / methenyltetrahydrofolate cyclohydrolase: folD (F3W81_14605), F3W81_17645, F3W81_17695.
- 5,10-Methenyltetrahydrofolate => 5,10-Methylenetetrahydrofolate. 5,10-Methylenetetrahydrofolate + NADP+ <=> 5,10-Methenyltetrahydrofolate + NADPH (R01220, EC 1.5.1.5). Catalysed by methylenetetrahydrofolate dehydrogenase (NADP+) / methenyltetrahydrofolate cyclohydrolase: folD, F3W81_17645, F3W81_17695.
- 5,10-Methylenetetrahydrofolate => 5-Methyltetrahydrofolate. 5-Methyltetrahydrofolate + NAD+ <=> 5,10-Methylenetetrahydrofolate + NADH + H+ (R07168, EC 1.5.1.54). Catalysed by methylenetetrahydrofolate reductase (NADH): F3W81_00440, F3W81_04805, metF (F3W81_08590).
- Acetate => Acetyl-CoA. ATP + Acetate + CoA <=> AMP + Diphosphate + Acetyl-CoA (R00235, EC 6.2.1.1). Catalysed by acetyl-CoA synthetase: F3W81_07370, acs (F3W81_09390).

The pathway described above: Carbon fixation pathways in prokaryotes - Pseudooceanicola spongiae
KEGG pathway pshq00720
Class: Metabolism > Energy metabolism

Modules complete in this genome:
- Phosphate acetyltransferase-acetate kinase pathway, acetyl-CoA => acetate (M00579)
